Terpenoid backbone biosynthesis - Planococcus donghaensis
KEGG pathway pdg00900
Organism: Planococcus donghaensis (Prokaryotes > Bacteria > Bacilli > Planococcus)
Genes are placed on KEGG's reference pathway by orthology. The organism may not use every step.
Class: Metabolism > Metabolism of terpenoids and polyketides

C5 isoprenoid biosynthesis, non-mevalonate pathway (module M00096, complete in this genome)
1. D-Glyceraldehyde 3-phosphate + Pyruvate <=> 1-Deoxy-D-xylulose 5-phosphate. Pyruvate + D-Glyceraldehyde 3-phosphate <=> 1-Deoxy-D-xylulose 5-phosphate + CO2 (R05636, EC 2.2.1.7). Catalysed by 1-deoxy-D-xylulose-5-phosphate synthase: BCM40_08760.
2. 1-Deoxy-D-xylulose 5-phosphate => 2-C-Methyl-D-erythritol 4-phosphate. 2-C-Methyl-D-erythritol 4-phosphate + NADP+ <=> 1-Deoxy-D-xylulose 5-phosphate + NADPH + H+ (R05688, EC 1.1.1.267). Catalysed by 1-deoxy-D-xylulose-5-phosphate reductoisomerase: BCM40_05775.
3. 2-C-Methyl-D-erythritol 4-phosphate => 4-(Cytidine 5'-diphospho)-2-C-methyl-D-erythritol. 2-C-Methyl-D-erythritol 4-phosphate + CTP <=> 4-(Cytidine 5'-diphospho)-2-C-methyl-D-erythritol + Diphosphate (R05633, EC 2.7.7.60). Catalysed by 2-C-methyl-D-erythritol 4-phosphate cytidylyltransferase: BCM40_15635.
4. 4-(Cytidine 5'-diphospho)-2-C-methyl-D-erythritol => 2-Phospho-4-(cytidine 5'-diphospho)-2-C-methyl-D-erythritol. 4-(Cytidine 5'-diphospho)-2-C-methyl-D-erythritol + ATP <=> 2-Phospho-4-(cytidine 5'-diphospho)-2-C-methyl-D-erythritol + ADP (R05634, EC 2.7.1.148). Catalysed by 4-diphosphocytidyl-2-C-methyl-D-erythritol kinase: BCM40_15900.
5. 2-Phospho-4-(cytidine 5'-diphospho)-2-C-methyl-D-erythritol => 2-C-Methyl-D-erythritol 2,4-cyclodiphosphate. 2-Phospho-4-(cytidine 5'-diphospho)-2-C-methyl-D-erythritol <=> 2-C-Methyl-D-erythritol 2,4-cyclodiphosphate + CMP (R05637, EC 4.6.1.12). Catalysed by 2-C-methyl-D-erythritol 2,4-cyclodiphosphate synthase: BCM40_15630.
6. 2-C-Methyl-D-erythritol 2,4-cyclodiphosphate => 1-Hydroxy-2-methyl-2-butenyl 4-diphosphate. 2-C-Methyl-D-erythritol 2,4-cyclodiphosphate + 2 Reduced ferredoxin <=> 1-Hydroxy-2-methyl-2-butenyl 4-diphosphate + H2O + 2 Oxidized ferredoxin (R08689, EC 1.17.7.1). Catalysed by (E)-4-hydroxy-3-methylbut-2-enyl-diphosphate synthase: BCM40_08975. Alternatively: 1-Hydroxy-2-methyl-2-butenyl 4-diphosphate + H2O + Oxidized flavodoxin <=> 2-C-Methyl-D-erythritol 2,4-cyclodiphosphate + Reduced flavodoxin (R10859, EC 1.17.7.3). Catalysed by (E)-4-hydroxy-3-methylbut-2-enyl-diphosphate synthase: BCM40_08975.
7. 1-Hydroxy-2-methyl-2-butenyl 4-diphosphate => Isopentenyl diphosphate. 1-Hydroxy-2-methyl-2-butenyl 4-diphosphate + 2 Reduced ferredoxin + 2 H+ <=> Isopentenyl diphosphate + 2 Oxidized ferredoxin + H2O (R05884, EC 1.17.7.4). Catalysed by 4-hydroxy-3-methylbut-2-en-1-yl diphosphate reductase: BCM40_09010.
8. Isopentenyl diphosphate <=> Dimethylallyl diphosphate (R01123, EC 5.3.3.2). Catalysed by isopentenyl-diphosphate Delta-isomerase: BCM40_06250.

C10-C20 isoprenoid biosynthesis, bacteria (module M00364, complete in this genome)
1. Dimethylallyl diphosphate + Isopentenyl diphosphate => Geranyl diphosphate. Dimethylallyl diphosphate + Isopentenyl diphosphate <=> Diphosphate + Geranyl diphosphate (R01658, EC 2.5.1.1). Catalysed by geranylgeranyl diphosphate synthase, type II: BCM40_08765.
2. Geranyl diphosphate + Isopentenyl diphosphate => trans,trans-Farnesyl diphosphate. Geranyl diphosphate + Isopentenyl diphosphate <=> Diphosphate + trans,trans-Farnesyl diphosphate (R02003, EC 2.5.1.10). Catalysed by geranylgeranyl diphosphate synthase, type II: BCM40_08765.
3. trans,trans-Farnesyl diphosphate + Isopentenyl diphosphate => Geranylgeranyl diphosphate. trans,trans-Farnesyl diphosphate + Isopentenyl diphosphate <=> Diphosphate + Geranylgeranyl diphosphate (R02061, EC 2.5.1.29). Catalysed by geranylgeranyl diphosphate synthase, type II: BCM40_08765.

Further reactions
* Acetyl-CoA <=> Acetoacetyl-CoA. 2 Acetyl-CoA <=> CoA + Acetoacetyl-CoA (R00238, EC 2.3.1.9). Catalysed by acetyl-CoA C-acetyltransferase: BCM40_03060, BCM40_06075.
* 1-Hydroxy-2-methyl-2-butenyl 4-diphosphate => Dimethylallyl diphosphate. Dimethylallyl diphosphate + 2 Oxidized ferredoxin + H2O <=> 1-Hydroxy-2-methyl-2-butenyl 4-diphosphate + 2 Reduced ferredoxin + 2 H+ (R08210, EC 1.17.7.4). Catalysed by 4-hydroxy-3-methylbut-2-en-1-yl diphosphate reductase: BCM40_09010.
* trans,trans-Farnesyl diphosphate => di-trans,poly-cis-Undecaprenyl diphosphate. trans,trans-Farnesyl diphosphate + 8 Isopentenyl diphosphate <=> di-trans,poly-cis-Undecaprenyl diphosphate + 8 Diphosphate (R06447, EC 2.5.1.31). Catalysed by undecaprenyl diphosphate synthase: BCM40_05765.
* trans,trans-Farnesyl diphosphate => all-trans-Heptaprenyl diphosphate. trans,trans-Farnesyl diphosphate + 4 Isopentenyl diphosphate <=> all-trans-Heptaprenyl diphosphate + 4 Diphosphate (R09247, EC 2.5.1.30). Catalysed by heptaprenyl diphosphate synthase component 1: BCM40_06290; heptaprenyl diphosphate synthase component 2: BCM40_06300.

Modules complete in this genome
* C10-C20 isoprenoid biosynthesis, bacteria (M00364)
* C5 isoprenoid biosynthesis, non-mevalonate pathway (M00096)
